# Solute transport > carrier-mediated transport > DMT superfamily > NST-TPT group > nucleotide sugar transporter (UAfT)

Organism: Tarenaya hassleriana
Source: MapMan bin assignment (PLAZA 5.0)

Genes assigned to this bin (7):
- THA.LOC104799230
- THA.LOC104818622
- THA.LOC104821811
- THA.LOC104815015
- THA.LOC104802615
- THA.LOC104822607
- THA.LOC104803835

Identifier: 24.2.1.1.10
Parent bin: Solute transport > carrier-mediated transport > DMT superfamily > NST-TPT group
